L-proline biosynthesis in Leifsonia shinshuensis

Class: Amino-acid biosynthesis. Proteins placed by automatic annotation (unreviewed entries).

Sub-pathway: L-glutamate 5-semialdehyde from L-glutamate
Step 1 of 2: glutamate 5-kinase (EC 2.7.2.11). Genes: proB (HNR13_002498, A0A853CXZ1)
  L-glutamate + ATP = L-glutamyl 5-phosphate + ADP [RHEA:14877]
Step 2 of 2: glutamate-5-semialdehyde dehydrogenase (EC 1.2.1.41). Genes: proA (HNR13_002497, A0A853CZI3)
  L-glutamate 5-semialdehyde + phosphate + NADP(+) = L-glutamyl 5-phosphate + NADPH + H(+) [RHEA:19541]

Sub-pathway: L-proline from L-glutamate 5-semialdehyde
Step 1 of 1: pyrroline-5-carboxylate reductase (EC 1.5.1.2). Genes: proC (HNR13_003816, A0A853CZA9)
  L-proline + NAD(+) = (S)-1-pyrroline-5-carboxylate + NADH + 2 H(+) [RHEA:14105]
  L-proline + NADP(+) = (S)-1-pyrroline-5-carboxylate + NADPH + 2 H(+) [RHEA:14109]

Not placed at a step:
Other members. Genes: HNR13_000145 (A0A853CNS6)
